Organism: Linum usitatissimum
Source: PlantRegMap (part 1 of 2)

Targets with a motif in a conserved element (2483):
Lus10000298.g, Lus10000299.g, Lus10000312.g, Lus10000315.g, Lus10000375.g, Lus10000381.g, Lus10000432.g, Lus10000492.g, Lus10000499.g, Lus10000500.g, Lus10000518.g, Lus10000525.g, Lus10000563.g, Lus10000572.g, Lus10000590.g, Lus10000625.g, Lus10000658.g, Lus10000663.g, Lus10000707.g, Lus10000734.g, Lus10000735.g, Lus10000767.g, Lus10000789.g, Lus10000813.g, Lus10000822.g,
Lus10000844.g, Lus10000853.g, Lus10000859.g, Lus10000863.g, Lus10000864.g, Lus10000872.g, Lus10000874.g, Lus10000881.g, Lus10000924.g, Lus10000937.g, Lus10000963.g, Lus10000964.g, Lus10000985.g, Lus10000986.g, Lus10000996.g, Lus10001002.g, Lus10001004.g, Lus10001048.g, Lus10001101.g, Lus10001102.g, Lus10001111.g, Lus10001126.g, Lus10001221.g, Lus10001251.g, Lus10001264.g,
Lus10001265.g, Lus10001269.g, Lus10001271.g, Lus10001278.g, Lus10001297.g, Lus10001306.g, Lus10001312.g, Lus10001355.g, Lus10001363.g, Lus10001384.g, Lus10001404.g, Lus10001413.g, Lus10001414.g, Lus10001441.g, Lus10001461.g, Lus10001467.g, Lus10001481.g, Lus10001517.g, Lus10001533.g, Lus10001542.g, Lus10001580.g, Lus10001589.g, Lus10001604.g, Lus10001609.g, Lus10001624.g,
Lus10001642.g, Lus10001644.g, Lus10001656.g, Lus10001663.g, Lus10001667.g, Lus10001671.g, Lus10001672.g, Lus10001688.g, Lus10001760.g, Lus10001763.g, Lus10001781.g, Lus10001787.g, Lus10001815.g, Lus10001831.g, Lus10001837.g, Lus10001847.g, Lus10001952.g, Lus10001956.g, Lus10001970.g, Lus10001977.g, Lus10002024.g, Lus10002025.g, Lus10002027.g, Lus10002037.g, Lus10002110.g,
Lus10002171.g, Lus10002173.g, Lus10002206.g, Lus10002241.g, Lus10002246.g, Lus10002281.g, Lus10002298.g, Lus10002314.g, Lus10002321.g, Lus10002335.g, Lus10002349.g, Lus10002385.g, Lus10002407.g, Lus10002441.g, Lus10002465.g, Lus10002481.g, Lus10002534.g, Lus10002588.g, Lus10002598.g, Lus10002614.g, Lus10002664.g, Lus10002695.g, Lus10002710.g, Lus10002716.g, Lus10002740.g,
Lus10002782.g, Lus10002787.g, Lus10002800.g, Lus10002810.g, Lus10002811.g, Lus10002843.g, Lus10002849.g, Lus10002854.g, Lus10002858.g, Lus10002861.g, Lus10002876.g, Lus10002878.g, Lus10002920.g, Lus10002963.g, Lus10002978.g, Lus10002982.g, Lus10002997.g, Lus10003031.g, Lus10003032.g, Lus10003045.g, Lus10003098.g, Lus10003120.g, Lus10003157.g, Lus10003189.g, Lus10003194.g,
Lus10003235.g, Lus10003245.g, Lus10003246.g, Lus10003266.g, Lus10003271.g, Lus10003373.g, Lus10003378.g, Lus10003384.g, Lus10003432.g, Lus10003477.g, Lus10003480.g, Lus10003524.g, Lus10003536.g, Lus10003554.g, Lus10003570.g, Lus10003605.g, Lus10003620.g, Lus10003637.g, Lus10003657.g, Lus10003664.g, Lus10003675.g, Lus10003715.g, Lus10003743.g, Lus10003780.g, Lus10003788.g,
Lus10003811.g, Lus10003859.g, Lus10003875.g, Lus10003885.g, Lus10003886.g, Lus10003924.g, Lus10003934.g, Lus10003942.g, Lus10003958.g, Lus10003959.g, Lus10004021.g, Lus10004065.g, Lus10004099.g, Lus10004102.g, Lus10004158.g, Lus10004201.g, Lus10004207.g, Lus10004216.g, Lus10004221.g, Lus10004228.g, Lus10004332.g, Lus10004336.g, Lus10004378.g, Lus10004405.g, Lus10004419.g,
Lus10004421.g, Lus10004426.g, Lus10004464.g, Lus10004474.g, Lus10004477.g, Lus10004483.g, Lus10004485.g, Lus10004489.g, Lus10004496.g, Lus10004538.g, Lus10004539.g, Lus10004543.g, Lus10004545.g, Lus10004583.g, Lus10004604.g, Lus10004608.g, Lus10004640.g, Lus10004642.g, Lus10004653.g, Lus10004678.g, Lus10004691.g, Lus10004692.g, Lus10004693.g, Lus10004705.g, Lus10004708.g,
Lus10004729.g, Lus10004743.g, Lus10004750.g, Lus10004763.g, Lus10004796.g, Lus10004804.g, Lus10004807.g, Lus10004814.g, Lus10004889.g, Lus10004917.g, Lus10004950.g, Lus10004962.g, Lus10004972.g, Lus10004978.g, Lus10005014.g, Lus10005019.g, Lus10005034.g, Lus10005038.g, Lus10005041.g, Lus10005055.g, Lus10005056.g, Lus10005066.g, Lus10005104.g, Lus10005106.g, Lus10005107.g,
Lus10005110.g, Lus10005111.g, Lus10005112.g, Lus10005145.g, Lus10005201.g, Lus10005207.g, Lus10005210.g, Lus10005226.g, Lus10005242.g, Lus10005244.g, Lus10005253.g, Lus10005258.g, Lus10005259.g, Lus10005295.g, Lus10005342.g, Lus10005352.g, Lus10005357.g, Lus10005364.g, Lus10005365.g, Lus10005377.g, Lus10005379.g, Lus10005384.g, Lus10005419.g, Lus10005429.g, Lus10005449.g,
Lus10005456.g, Lus10005459.g, Lus10005518.g, Lus10005519.g, Lus10005628.g, Lus10005668.g, Lus10005707.g, Lus10005715.g, Lus10005739.g, Lus10005816.g, Lus10005817.g, Lus10005891.g, Lus10005926.g, Lus10005938.g, Lus10005966.g, Lus10005967.g, Lus10005980.g, Lus10005999.g, Lus10006007.g, Lus10006017.g, Lus10006042.g, Lus10006043.g, Lus10006058.g, Lus10006059.g, Lus10006066.g,
Lus10006069.g, Lus10006093.g, Lus10006095.g, Lus10006100.g, Lus10006131.g, Lus10006162.g, Lus10006195.g, Lus10006224.g, Lus10006231.g, Lus10006233.g, Lus10006272.g, Lus10006304.g, Lus10006313.g, Lus10006314.g, Lus10006321.g, Lus10006333.g, Lus10006349.g, Lus10006367.g, Lus10006392.g, Lus10006403.g, Lus10006404.g, Lus10006416.g, Lus10006466.g, Lus10006467.g, Lus10006469.g,
Lus10006506.g, Lus10006507.g, Lus10006527.g, Lus10006551.g, Lus10006564.g, Lus10006570.g, Lus10006587.g, Lus10006602.g, Lus10006610.g, Lus10006615.g, Lus10006616.g, Lus10006618.g, Lus10006640.g, Lus10006643.g, Lus10006654.g, Lus10006664.g, Lus10006739.g, Lus10006769.g, Lus10006771.g, Lus10006785.g, Lus10006791.g, Lus10006798.g, Lus10006819.g, Lus10006844.g, Lus10006846.g,
Lus10006871.g, Lus10006881.g, Lus10006927.g, Lus10006928.g, Lus10006968.g, Lus10006987.g, Lus10007007.g, Lus10007021.g, Lus10007064.g, Lus10007076.g, Lus10007123.g, Lus10007132.g, Lus10007150.g, Lus10007206.g, Lus10007220.g, Lus10007244.g, Lus10007253.g, Lus10007274.g, Lus10007280.g, Lus10007284.g, Lus10007292.g, Lus10007294.g, Lus10007317.g, Lus10007319.g, Lus10007322.g,
Lus10007330.g, Lus10007366.g, Lus10007495.g, Lus10007514.g, Lus10007518.g, Lus10007523.g, Lus10007570.g, Lus10007613.g, Lus10007679.g, Lus10007715.g, Lus10007719.g, Lus10007734.g, Lus10007743.g, Lus10007764.g, Lus10007766.g, Lus10007775.g, Lus10007792.g, Lus10007804.g, Lus10007805.g, Lus10007839.g, Lus10007854.g, Lus10007888.g, Lus10007901.g, Lus10007906.g, Lus10007907.g,
Lus10007913.g, Lus10007955.g, Lus10007963.g, Lus10007965.g, Lus10008007.g, Lus10008025.g, Lus10008080.g, Lus10008101.g, Lus10008121.g, Lus10008139.g, Lus10008141.g, Lus10008166.g, Lus10008170.g, Lus10008186.g, Lus10008189.g, Lus10008238.g, Lus10008261.g, Lus10008277.g, Lus10008278.g, Lus10008303.g, Lus10008305.g, Lus10008325.g, Lus10008356.g, Lus10008390.g, Lus10008407.g,
Lus10008408.g, Lus10008417.g, Lus10008451.g, Lus10008457.g, Lus10008462.g, Lus10008473.g, Lus10008482.g, Lus10008504.g, Lus10008505.g, Lus10008585.g, Lus10008628.g, Lus10008638.g, Lus10008693.g, Lus10008719.g, Lus10008723.g, Lus10008742.g, Lus10008782.g, Lus10008803.g, Lus10008812.g, Lus10008817.g, Lus10008834.g, Lus10008835.g, Lus10008839.g, Lus10008841.g, Lus10008847.g,
Lus10008848.g, Lus10008853.g, Lus10008865.g, Lus10008872.g, Lus10008909.g, Lus10008933.g, Lus10008939.g, Lus10008988.g, Lus10009004.g, Lus10009018.g, Lus10009019.g, Lus10009021.g, Lus10009022.g, Lus10009052.g, Lus10009065.g, Lus10009124.g, Lus10009133.g, Lus10009136.g, Lus10009137.g, Lus10009147.g, Lus10009149.g, Lus10009165.g, Lus10009181.g, Lus10009252.g, Lus10009265.g,
Lus10009270.g, Lus10009272.g, Lus10009305.g, Lus10009309.g, Lus10009335.g, Lus10009336.g, Lus10009349.g, Lus10009351.g, Lus10009373.g, Lus10009386.g, Lus10009399.g, Lus10009416.g, Lus10009428.g, Lus10009453.g, Lus10009519.g, Lus10009539.g, Lus10009551.g, Lus10009602.g, Lus10009615.g, Lus10009633.g, Lus10009654.g, Lus10009659.g, Lus10009660.g, Lus10009686.g, Lus10009693.g,
Lus10009697.g, Lus10009778.g, Lus10009783.g, Lus10009785.g, Lus10009801.g, Lus10009834.g, Lus10009836.g, Lus10009845.g, Lus10009855.g, Lus10009873.g, Lus10009887.g, Lus10009895.g, Lus10009930.g, Lus10009951.g, Lus10009952.g, Lus10009955.g, Lus10010055.g, Lus10010107.g, Lus10010108.g, Lus10010150.g, Lus10010171.g, Lus10010189.g, Lus10010203.g, Lus10010231.g, Lus10010235.g,
Lus10010238.g, Lus10010256.g, Lus10010276.g, Lus10010277.g, Lus10010280.g, Lus10010283.g, Lus10010284.g, Lus10010285.g, Lus10010349.g, Lus10010361.g, Lus10010377.g, Lus10010404.g, Lus10010406.g, Lus10010407.g, Lus10010409.g, Lus10010410.g, Lus10010442.g, Lus10010447.g, Lus10010493.g, Lus10010497.g, Lus10010529.g, Lus10010536.g, Lus10010598.g, Lus10010627.g, Lus10010678.g,
Lus10010693.g, Lus10010707.g, Lus10010722.g, Lus10010740.g, Lus10010741.g, Lus10010752.g, Lus10010761.g, Lus10010765.g, Lus10010795.g, Lus10010837.g, Lus10010858.g, Lus10010872.g, Lus10010891.g, Lus10010892.g, Lus10010905.g, Lus10010923.g, Lus10010935.g, Lus10010990.g, Lus10011005.g, Lus10011022.g, Lus10011054.g, Lus10011061.g, Lus10011062.g, Lus10011065.g, Lus10011069.g,
Lus10011076.g, Lus10011094.g, Lus10011101.g, Lus10011102.g, Lus10011106.g, Lus10011138.g, Lus10011147.g, Lus10011153.g, Lus10011154.g, Lus10011195.g, Lus10011208.g, Lus10011232.g, Lus10011245.g, Lus10011290.g, Lus10011300.g, Lus10011343.g, Lus10011353.g, Lus10011361.g, Lus10011406.g, Lus10011412.g, Lus10011413.g, Lus10011430.g, Lus10011462.g, Lus10011483.g, Lus10011499.g,
Lus10011502.g, Lus10011504.g, Lus10011506.g, Lus10011551.g, Lus10011572.g, Lus10011574.g, Lus10011575.g, Lus10011576.g, Lus10011580.g, Lus10011582.g, Lus10011590.g, Lus10011621.g, Lus10011635.g, Lus10011637.g, Lus10011647.g, Lus10011660.g, Lus10011675.g, Lus10011691.g, Lus10011712.g, Lus10011744.g, Lus10011745.g, Lus10011762.g, Lus10011772.g, Lus10011785.g, Lus10011800.g,
Lus10011824.g, Lus10011830.g, Lus10011831.g, Lus10011850.g, Lus10011851.g, Lus10011860.g, Lus10011881.g, Lus10011882.g, Lus10011893.g, Lus10011918.g, Lus10011947.g, Lus10011985.g, Lus10011991.g, Lus10011999.g, Lus10012007.g, Lus10012009.g, Lus10012010.g, Lus10012018.g, Lus10012051.g, Lus10012071.g, Lus10012076.g, Lus10012102.g, Lus10012158.g, Lus10012176.g, Lus10012215.g,
Lus10012223.g, Lus10012268.g, Lus10012270.g, Lus10012272.g, Lus10012275.g, Lus10012276.g, Lus10012277.g, Lus10012387.g, Lus10012403.g, Lus10012426.g, Lus10012431.g, Lus10012434.g, Lus10012461.g, Lus10012476.g, Lus10012481.g, Lus10012516.g, Lus10012518.g, Lus10012528.g, Lus10012529.g, Lus10012534.g, Lus10012579.g, Lus10012610.g, Lus10012611.g, Lus10012612.g, Lus10012653.g,
Lus10012657.g, Lus10012658.g, Lus10012664.g, Lus10012671.g, Lus10012678.g, Lus10012681.g, Lus10012700.g, Lus10012713.g, Lus10012723.g, Lus10012753.g, Lus10012761.g, Lus10012775.g, Lus10012783.g, Lus10012808.g, Lus10012814.g, Lus10012826.g, Lus10012835.g, Lus10012871.g, Lus10012876.g, Lus10012909.g, Lus10012918.g, Lus10012920.g, Lus10012930.g, Lus10012970.g, Lus10012972.g,
Lus10013012.g, Lus10013022.g, Lus10013037.g, Lus10013048.g, Lus10013119.g, Lus10013138.g, Lus10013152.g, Lus10013158.g, Lus10013163.g, Lus10013179.g, Lus10013213.g, Lus10013251.g, Lus10013275.g, Lus10013298.g, Lus10013313.g, Lus10013324.g, Lus10013329.g, Lus10013331.g, Lus10013350.g, Lus10013352.g, Lus10013353.g, Lus10013354.g, Lus10013358.g, Lus10013370.g, Lus10013382.g,
Lus10013421.g, Lus10013433.g, Lus10013437.g, Lus10013449.g, Lus10013460.g, Lus10013468.g, Lus10013479.g, Lus10013484.g, Lus10013486.g, Lus10013488.g, Lus10013493.g, Lus10013519.g, Lus10013540.g, Lus10013652.g, Lus10013653.g, Lus10013659.g, Lus10013680.g, Lus10013687.g, Lus10013689.g, Lus10013698.g, Lus10013717.g, Lus10013762.g, Lus10013771.g, Lus10013772.g, Lus10013775.g,
Lus10013778.g, Lus10013806.g, Lus10013835.g, Lus10013847.g, Lus10013849.g, Lus10013850.g, Lus10013856.g, Lus10013889.g, Lus10013896.g, Lus10013918.g, Lus10013929.g, Lus10013932.g, Lus10013940.g, Lus10013941.g, Lus10013955.g, Lus10013983.g, Lus10014001.g, Lus10014002.g, Lus10014014.g, Lus10014037.g, Lus10014038.g, Lus10014041.g, Lus10014059.g, Lus10014092.g, Lus10014118.g,
Lus10014155.g, Lus10014157.g, Lus10014199.g, Lus10014225.g, Lus10014233.g, Lus10014239.g, Lus10014294.g, Lus10014309.g, Lus10014319.g, Lus10014325.g, Lus10014327.g, Lus10014356.g, Lus10014363.g, Lus10014376.g, Lus10014392.g, Lus10014421.g, Lus10014430.g, Lus10014464.g, Lus10014517.g, Lus10014562.g, Lus10014563.g, Lus10014568.g, Lus10014571.g, Lus10014610.g, Lus10014665.g,
Lus10014668.g, Lus10014674.g, Lus10014691.g, Lus10014698.g, Lus10014703.g, Lus10014706.g, Lus10014725.g, Lus10014756.g, Lus10014764.g, Lus10014766.g, Lus10014821.g, Lus10014827.g, Lus10014832.g, Lus10014841.g, Lus10014960.g, Lus10014981.g, Lus10014987.g, Lus10014993.g, Lus10014996.g, Lus10014998.g, Lus10014999.g, Lus10015004.g, Lus10015006.g, Lus10015014.g, Lus10015033.g,
Lus10015053.g, Lus10015058.g, Lus10015071.g, Lus10015080.g, Lus10015083.g, Lus10015101.g, Lus10015102.g, Lus10015119.g, Lus10015146.g, Lus10015152.g, Lus10015157.g, Lus10015187.g, Lus10015219.g, Lus10015221.g, Lus10015228.g, Lus10015238.g, Lus10015247.g, Lus10015251.g, Lus10015261.g, Lus10015292.g, Lus10015315.g, Lus10015330.g, Lus10015347.g, Lus10015362.g, Lus10015366.g,
Lus10015415.g, Lus10015425.g, Lus10015496.g, Lus10015529.g, Lus10015538.g, Lus10015568.g, Lus10015570.g, Lus10015572.g, Lus10015575.g, Lus10015591.g, Lus10015692.g, Lus10015694.g, Lus10015700.g, Lus10015701.g, Lus10015728.g, Lus10015781.g, Lus10015782.g, Lus10015783.g, Lus10015793.g, Lus10015800.g, Lus10015833.g, Lus10015892.g, Lus10015896.g, Lus10015909.g, Lus10015919.g,
Lus10015921.g, Lus10015936.g, Lus10015959.g, Lus10015981.g, Lus10015989.g, Lus10015999.g, Lus10016004.g, Lus10016009.g, Lus10016032.g, Lus10016042.g, Lus10016084.g, Lus10016085.g, Lus10016127.g, Lus10016140.g, Lus10016205.g, Lus10016235.g, Lus10016246.g, Lus10016266.g, Lus10016273.g, Lus10016307.g, Lus10016321.g, Lus10016352.g, Lus10016406.g, Lus10016413.g, Lus10016419.g,
Lus10016420.g, Lus10016421.g, Lus10016422.g, Lus10016431.g, Lus10016462.g, Lus10016464.g, Lus10016533.g, Lus10016536.g, Lus10016555.g, Lus10016607.g, Lus10016609.g, Lus10016614.g, Lus10016630.g, Lus10016645.g, Lus10016676.g, Lus10016736.g, Lus10016757.g, Lus10016780.g, Lus10016790.g, Lus10016834.g, Lus10016855.g, Lus10016858.g, Lus10016870.g, Lus10016872.g, Lus10016926.g,
Lus10016937.g, Lus10016943.g, Lus10016964.g, Lus10016967.g, Lus10016980.g, Lus10016985.g, Lus10017015.g, Lus10017030.g, Lus10017096.g, Lus10017127.g, Lus10017128.g, Lus10017138.g, Lus10017147.g, Lus10017163.g, Lus10017165.g, Lus10017193.g, Lus10017197.g, Lus10017252.g, Lus10017311.g, Lus10017317.g, Lus10017322.g, Lus10017333.g, Lus10017355.g, Lus10017385.g, Lus10017390.g,
Lus10017404.g, Lus10017422.g, Lus10017433.g, Lus10017456.g, Lus10017478.g, Lus10017480.g, Lus10017493.g, Lus10017495.g, Lus10017527.g, Lus10017537.g, Lus10017559.g, Lus10017563.g, Lus10017565.g, Lus10017568.g, Lus10017612.g, Lus10017615.g, Lus10017617.g, Lus10017620.g, Lus10017634.g, Lus10017723.g, Lus10017728.g, Lus10017738.g, Lus10017771.g, Lus10017776.g, Lus10017846.g,
Lus10017859.g, Lus10017874.g, Lus10017879.g, Lus10017946.g, Lus10017965.g, Lus10017966.g, Lus10017968.g, Lus10017974.g, Lus10018005.g, Lus10018007.g, Lus10018024.g, Lus10018051.g, Lus10018053.g, Lus10018073.g, Lus10018076.g, Lus10018094.g, Lus10018112.g, Lus10018115.g, Lus10018139.g, Lus10018142.g, Lus10018145.g, Lus10018156.g, Lus10018170.g, Lus10018180.g, Lus10018236.g,
Lus10018242.g, Lus10018246.g, Lus10018247.g, Lus10018275.g, Lus10018288.g, Lus10018315.g, Lus10018325.g, Lus10018364.g, Lus10018365.g, Lus10018393.g, Lus10018400.g, Lus10018402.g, Lus10018410.g, Lus10018412.g, Lus10018421.g, Lus10018423.g, Lus10018451.g, Lus10018468.g, Lus10018490.g, Lus10018508.g, Lus10018513.g, Lus10018533.g, Lus10018537.g, Lus10018542.g, Lus10018561.g,
Lus10018592.g, Lus10018615.g, Lus10018633.g, Lus10018676.g, Lus10018677.g, Lus10018678.g, Lus10018679.g, Lus10018689.g, Lus10018695.g, Lus10018712.g, Lus10018726.g, Lus10018727.g, Lus10018730.g, Lus10018731.g, Lus10018755.g, Lus10018759.g, Lus10018765.g, Lus10018769.g, Lus10018787.g, Lus10018792.g, Lus10018795.g, Lus10018801.g, Lus10018830.g, Lus10018848.g, Lus10018863.g,
Lus10018869.g, Lus10018870.g, Lus10018879.g, Lus10018885.g, Lus10018894.g, Lus10018899.g, Lus10018900.g, Lus10018905.g, Lus10018930.g, Lus10018941.g, Lus10018984.g, Lus10018985.g, Lus10019030.g, Lus10019034.g, Lus10019038.g, Lus10019072.g, Lus10019104.g, Lus10019194.g, Lus10019208.g, Lus10019209.g, Lus10019235.g, Lus10019240.g, Lus10019242.g, Lus10019252.g, Lus10019264.g,
Lus10019267.g, Lus10019311.g, Lus10019321.g, Lus10019323.g, Lus10019345.g, Lus10019348.g, Lus10019352.g, Lus10019413.g, Lus10019444.g, Lus10019451.g, Lus10019467.g, Lus10019491.g, Lus10019493.g, Lus10019496.g, Lus10019506.g, Lus10019550.g, Lus10019578.g, Lus10019636.g, Lus10019646.g, Lus10019666.g, Lus10019695.g, Lus10019698.g, Lus10019699.g, Lus10019707.g, Lus10019713.g,
Lus10019764.g, Lus10019774.g, Lus10019778.g, Lus10019800.g, Lus10019816.g, Lus10019822.g, Lus10019856.g, Lus10019875.g, Lus10019902.g, Lus10019903.g, Lus10019914.g, Lus10019915.g, Lus10019923.g, Lus10019930.g, Lus10019935.g, Lus10019939.g, Lus10019945.g, Lus10019948.g, Lus10019973.g, Lus10019976.g, Lus10020053.g, Lus10020068.g, Lus10020069.g, Lus10020072.g, Lus10020132.g,
Lus10020149.g, Lus10020179.g, Lus10020180.g, Lus10020198.g, Lus10020226.g, Lus10020242.g, Lus10020245.g, Lus10020289.g, Lus10020290.g, Lus10020311.g, Lus10020322.g, Lus10020325.g, Lus10020333.g, Lus10020363.g, Lus10020389.g, Lus10020418.g, Lus10020435.g, Lus10020462.g, Lus10020474.g, Lus10020480.g, Lus10020494.g, Lus10020505.g, Lus10020515.g, Lus10020516.g, Lus10020517.g,
Lus10020540.g, Lus10020572.g, Lus10020619.g, Lus10020754.g, Lus10020759.g, Lus10020783.g, Lus10020801.g, Lus10020816.g, Lus10020828.g, Lus10020829.g, Lus10020837.g, Lus10020873.g, Lus10020877.g, Lus10020884.g, Lus10020898.g, Lus10020930.g, Lus10020931.g, Lus10020943.g, Lus10020947.g, Lus10020964.g, Lus10021010.g, Lus10021050.g, Lus10021088.g, Lus10021127.g, Lus10021159.g,
Lus10021196.g, Lus10021242.g, Lus10021284.g, Lus10021292.g, Lus10021293.g, Lus10021302.g, Lus10021354.g, Lus10021371.g, Lus10021377.g, Lus10021396.g, Lus10021401.g, Lus10021402.g, Lus10021427.g, Lus10021432.g, Lus10021470.g, Lus10021492.g, Lus10021495.g, Lus10021497.g, Lus10021511.g, Lus10021551.g, Lus10021567.g, Lus10021622.g, Lus10021623.g, Lus10021631.g, Lus10021642.g,
Lus10021693.g, Lus10021707.g, Lus10021746.g, Lus10021754.g, Lus10021769.g, Lus10021783.g, Lus10021790.g, Lus10021801.g, Lus10021813.g, Lus10021839.g, Lus10021861.g, Lus10021892.g, Lus10021901.g, Lus10021903.g, Lus10021918.g, Lus10021941.g, Lus10021963.g, Lus10021964.g, Lus10021997.g, Lus10022016.g, Lus10022085.g, Lus10022097.g, Lus10022200.g, Lus10022222.g, Lus10022227.g,
Lus10022290.g, Lus10022300.g, Lus10022301.g, Lus10022309.g, Lus10022333.g, Lus10022342.g, Lus10022347.g, Lus10022356.g, Lus10022361.g, Lus10022395.g, Lus10022399.g, Lus10022405.g, Lus10022431.g, Lus10022453.g, Lus10022477.g, Lus10022547.g, Lus10022560.g, Lus10022565.g, Lus10022595.g, Lus10022597.g, Lus10022609.g, Lus10022610.g, Lus10022632.g, Lus10022646.g, Lus10022654.g

Regulon: Lus10035129.g targets
